# Nitrotoluene degradation - Nocardia mangyaensis
KEGG pathway nsl00633
Organism: Nocardia mangyaensis (Prokaryotes > Bacteria > Actinomycetota > Nocardia)
The steps and any description are KEGG's general ones. This genome's genes are matched to them by orthology.
Class: Metabolism > Xenobiotics biodegradation and metabolism

Reactions:
- Trinitrotoluene => 4-Hydroxylamino-2,6-dinitrotoluene. Trinitrotoluene + 2 NADPH + 2 H+ <=> 4-Hydroxylamino-2,6-dinitrotoluene + 2 NADP+ + H2O (R08014, EC 1.-.-.-). Catalysed by N-ethylmaleimide reductase: BOX37_02215, BOX37_32385.
- 2,4-Diamino-6-nitrotoluene <=> 2,4-Diamino-6-hydroxylaminotoluene (R08034, EC 1.12.99.6). Catalysed by hydrogenase large subunit: BOX37_10620; hydrogenase small subunit: BOX37_10615.
- Trinitrotoluene => 4-Hydroxylamino-2,6-dinitrotoluene. Trinitrotoluene + 2 NADH + 2 H+ <=> 4-Hydroxylamino-2,6-dinitrotoluene + 2 NAD+ + H2O (R08017, EC 1.-.-.-). Catalysed by N-ethylmaleimide reductase: BOX37_02215, BOX37_32385.
- Trinitrotoluene => 2-Hydroxylamino-4,6-dinitrotoluene. Trinitrotoluene + 2 NADH + 2 H+ <=> 2-Hydroxylamino-4,6-dinitrotoluene + 2 NAD+ + H2O (R08042, EC 1.-.-.-). Catalysed by N-ethylmaleimide reductase: BOX37_02215, BOX37_32385.
